Tricarboxylic acid cycle in Stutzerimonas degradans

Class: Carbohydrate metabolism. Proteins placed by automatic annotation (unreviewed entries).

Sub-pathway: succinate from succinyl-CoA (ligase route)
Step 1 of 1: succinate--CoA ligase (ADP-forming) (EC 6.2.1.5); succinate--CoA ligase (GDP-forming) (EC 6.2.1.4). Genes: sucC (CXK95_10310, A0A8E2QEA0), sucD (CXK95_10305, A0A8E2QF17)
  succinate + ATP + CoA = succinyl-CoA + ADP + phosphate [RHEA:17661]
  GTP + succinate + CoA = succinyl-CoA + GDP + phosphate [RHEA:22120]

Sub-pathway: fumarate from succinate (eukaryal route)
Step 1 of 1: succinate dehydrogenase (EC 1.3.5.1). Genes: CXK95_10335 (A0A8E2QG16)
  a quinone + succinate = fumarate + a quinol [RHEA:40523]

Sub-pathway: (S)-malate from fumarate
Step 1 of 1: fumarate hydratase (EC 4.2.1.2). Genes: fumC (CXK95_16295, A0A8E2U0Y0)
  (S)-malate = fumarate + H2O [RHEA:12460]

Sub-pathway: oxaloacetate from (S)-malate (quinone route)
Step 1 of 1: malate dehydrogenase (quinone) (EC 1.1.5.4). Genes: mqo (CXK95_02755, A0A8E2QHH0)
  (S)-malate + a quinone = a quinol + oxaloacetate [RHEA:46012]

Sub-pathway: isocitrate from oxaloacetate
Step 1 of 2: citrate synthase (unknown stereospecificity) (EC 2.3.3.16); citrate (Si)-synthase (EC 2.3.3.1). Genes: gltA (CXK95_10350, A0A8E2QDI6)
  oxaloacetate + acetyl-CoA + H2O = citrate + CoA + H(+) [RHEA:16845]
Step 1 of 2: citrate synthase (unknown stereospecificity) (EC 2.3.3.16); citrate (Si)-synthase (EC 2.3.3.1); 2-methylcitrate synthase (EC 2.3.3.5). Genes: CXK95_15855 (A0A1S8EYR9)
  oxaloacetate + acetyl-CoA + H2O = citrate + CoA + H(+) [RHEA:16845]
  propanoyl-CoA + oxaloacetate + H2O = (2S,3S)-2-methylcitrate + CoA + H(+) [RHEA:23780]
Step 2 of 2: aconitate hydratase (EC 4.2.1.3); 2-methylisocitrate dehydratase (EC 4.2.1.99). Genes: acnB (CXK95_15800, A0A8E2QDH7), acnA (CXK95_09195, A0A8E2QFM6)
  citrate = D-threo-isocitrate [RHEA:10336]
  (2S,3R)-3-hydroxybutane-1,2,3-tricarboxylate = 2-methyl-cis-aconitate + H2O [RHEA:17941]

Not placed at a step:
Other members. Genes: sdhD (CXK95_10340, A0A8E2QDV2)
